Organism: Capronia coronata CBS 617.96. Proteins placed by automatic annotation (unreviewed entries).

Sub-pathway: CTP from cytidine
Step 1 of 3: uridine/cytidine kinase (EC 2.7.1.48). Genes: A1O1_02832 (W9YYT4)
  uridine + ATP = UMP + ADP + H(+) [RHEA:16825]
  cytidine + ATP = CMP + ADP + H(+) [RHEA:24674]

Pathway: CTP biosynthesis via salvage pathway (pyrimidine metabolism) in Capronia coronata CBS 617.96.
